A KEGG organism pathway
Organism: Kosakonia sacchari (Prokaryotes > Bacteria > Enterobacteria > Kosakonia)
Genes are placed on KEGG's reference pathway by orthology. The organism may not use every step.

## Genes
* C813_04545: endonuclease III [K10773; EC 3.2.2.-, 4.2.99.18]
* C813_21750: uracil-DNA glycosylase [K03648; EC 3.2.2.27]
* C813_19395: A/G-specific adenine glycosylase [K03575; EC 3.2.2.31]
* C813_16080: DNA-formamidopyrimidine glycosylase [K10563; EC 3.2.2.23, 4.2.99.18]
* C813_08165: endonuclease VIII [K05522; EC 3.2.2.-, 4.2.99.18]
* C813_23975: DNA-3-methyladenine glycosylase 2 [K01247; EC 3.2.2.21]
* C813_16415: 3-methyladenine DNA glycosylase [K01246; EC 3.2.2.20]
* C813_25965: double-stranded uracil-DNA glycosylase [K03649; EC 3.2.2.28]
* C813_05055: exodeoxyribonuclease III [K01142; EC 3.1.11.2]
* C813_26335: deoxyribonuclease IV [K01151; EC 3.1.21.2]
* C813_25640: DNA polymerase I [K02335; EC 2.7.7.7]
* C813_19665: single-stranded-DNA-specific exonuclease RecJ [K07462; EC 3.1.-.-]
* C813_16010: DNA ligase
* ligA (C813_22470): DNA ligase (NAD(+)) LigA [K01972; EC 6.5.1.2]

This pathway is Base excision repair - Kosakonia sacchari.
KEGG pathway ksa03410
Class: Genetic Information Processing > Replication and repair

Base excision repair (BER) is the predominant DNA damage repair pathway for the processing of small base lesions, derived from oxidation and alkylation damages. BER is normally defined as DNA repair initiated by lesion-specific DNA glycosylases and completed by either of the two sub-pathways: short-patch BER where only one nucleotide is replaced and long-patch BER where 2-13 nucleotides are replaced. Each sub-pathway of BER relies on the formation of protein complexes that assemble at the site of the DNA lesion and facilitate repair in a coordinated fashion. This process of complex formation appears to provide an increase in specificity and efficiency to the BER pathway, thereby facilitating the maintenance of genome integrity by preventing the accumulation of highly toxic repair intermediates.
